A KEGG organism pathway
Organism: Chlamydia pneumoniae TW-183 (Prokaryotes > Bacteria > Chlamydiota > Chlamydia)
Projected from a reference pathway through KEGG orthologs, so not all of it need apply to this organism.

Reactions
UDP-N-acetyl-alpha-D-glucosamine => UDP-N-acetyl-3-(1-carboxyvinyl)-D-glucosamine. Phosphoenolpyruvate + UDP-N-acetyl-alpha-D-glucosamine <=> UDP-N-acetyl-3-(1-carboxyvinyl)-D-glucosamine + Orthophosphate (R00660, EC 2.5.1.7). Catalysed by UDP-N-acetylglucosamine 1-carboxyvinyltransferase: CpB0592.
UDP-N-acetyl-3-(1-carboxyvinyl)-D-glucosamine => UDP-N-acetylmuramate. UDP-N-acetylmuramate + NAD+ <=> UDP-N-acetyl-3-(1-carboxyvinyl)-D-glucosamine + NADH + H+ (R03191, EC 1.3.1.98). Catalysed by UDP-N-acetylmuramate dehydrogenase: CpB1024.
UDP-N-acetylmuramate => UDP-N-acetylmuramoyl-L-alanine. ATP + UDP-N-acetylmuramate + L-Alanine <=> ADP + Orthophosphate + UDP-N-acetylmuramoyl-L-alanine (R03193, EC 6.3.2.8). Catalysed by UDP-N-acetylmuramate--alanine ligase: CpB0937.
UDP-N-acetylmuramoyl-L-alanine => UDP-N-acetylmuramoyl-L-alanyl-D-glutamate. ATP + UDP-N-acetylmuramoyl-L-alanine + D-Glutamate <=> ADP + Orthophosphate + UDP-N-acetylmuramoyl-L-alanyl-D-glutamate (R02783, EC 6.3.2.9). Catalysed by UDP-N-acetylmuramoylalanine--D-glutamate ligase: CpB0933.
UDP-N-acetylmuramoyl-L-alanyl-gamma-D-glutamyl-L-lysine + D-Alanyl-D-alanine => UDPMurNAc(oyl-L-Ala-D-gamma-Glu-L-Lys-D-Ala-D-Ala). ATP + UDP-N-acetylmuramoyl-L-alanyl-gamma-D-glutamyl-L-lysine + D-Alanyl-D-alanine <=> ADP + Orthophosphate + UDPMurNAc(oyl-L-Ala-D-gamma-Glu-L-Lys-D-Ala-D-Ala) (R04573, EC 6.3.2.10). Catalysed by UDP-N-acetylmuramoyl-tripeptide--D-alanyl-D-alanine ligase: CpB0931.
UDPMurNAc(oyl-L-Ala-D-gamma-Glu-L-Lys-D-Ala-D-Ala) + di-trans,poly-cis-Undecaprenyl phosphate => MurAc(oyl-L-Ala-D-gamma-Glu-L-Lys-D-Ala-D-Ala)-diphospho-undecaprenol. UDPMurNAc(oyl-L-Ala-D-gamma-Glu-L-Lys-D-Ala-D-Ala) + di-trans,poly-cis-Undecaprenyl phosphate <=> UMP + MurAc(oyl-L-Ala-D-gamma-Glu-L-Lys-D-Ala-D-Ala)-diphospho-undecaprenol (R05629, EC 2.7.8.13). Catalysed by phospho-N-acetylmuramoyl-pentapeptide-transferase: CpB0932.
MurAc(oyl-L-Ala-D-gamma-Glu-L-Lys-D-Ala-D-Ala)-diphospho-undecaprenol => Undecaprenyl-diphospho-N-acetylmuramoyl-(N-acetylglucosamine)-L-alanyl-gamma-D-glutamyl-L-lysyl-D-alanyl-D-alanine. MurAc(oyl-L-Ala-D-gamma-Glu-L-Lys-D-Ala-D-Ala)-diphospho-undecaprenol + UDP-N-acetyl-alpha-D-glucosamine <=> Undecaprenyl-diphospho-N-acetylmuramoyl-(N-acetylglucosamine)-L-alanyl-gamma-D-glutamyl-L-lysyl-D-alanyl-D-alanine + UDP (R05662, EC 2.4.1.227). Catalysed by UDP-N-acetylglucosamine--N-acetylmuramyl-(pentapeptide) pyrophosphoryl-undecaprenol N-acetylglucosamine transferase: CpB0936.
UDP-N-acetylmuramoyl-L-alanyl-D-glutamate => UDP-N-acetylmuramoyl-L-alanyl-gamma-D-glutamyl-meso-2,6-diaminopimelate. ATP + UDP-N-acetylmuramoyl-L-alanyl-D-glutamate + meso-2,6-Diaminoheptanedioate <=> ADP + Orthophosphate + UDP-N-acetylmuramoyl-L-alanyl-gamma-D-glutamyl-meso-2,6-diaminopimelate (R02788, EC 6.3.2.13). Catalysed by UDP-N-acetylmuramoyl-L-alanyl-D-glutamate--2,6-diaminopimelate ligase: CpB0434.
UDP-N-acetylmuramoyl-L-alanyl-gamma-D-glutamyl-meso-2,6-diaminopimelate + D-Alanyl-D-alanine => UDP-N-acetylmuramoyl-L-alanyl-D-glutamyl-6-carboxy-L-lysyl-D-alanyl-D-alanine. ATP + UDP-N-acetylmuramoyl-L-alanyl-gamma-D-glutamyl-meso-2,6-diaminopimelate + D-Alanyl-D-alanine <=> ADP + Orthophosphate + UDP-N-acetylmuramoyl-L-alanyl-D-glutamyl-6-carboxy-L-lysyl-D-alanyl-D-alanine (R04617, EC 6.3.2.10). Catalysed by UDP-N-acetylmuramoyl-tripeptide--D-alanyl-D-alanine ligase: CpB0931.
UDP-N-acetylmuramoyl-L-alanyl-D-glutamyl-6-carboxy-L-lysyl-D-alanyl-D-alanine + di-trans,poly-cis-Undecaprenyl phosphate => Undecaprenyl-diphospho-N-acetylmuramoyl-L-alanyl-D-glutamyl-meso-2,6-diaminopimeloyl-D-alanyl-D-alanine. UDP-N-acetylmuramoyl-L-alanyl-D-glutamyl-6-carboxy-L-lysyl-D-alanyl-D-alanine + di-trans,poly-cis-Undecaprenyl phosphate <=> UMP + Undecaprenyl-diphospho-N-acetylmuramoyl-L-alanyl-D-glutamyl-meso-2,6-diaminopimeloyl-D-alanyl-D-alanine (R05630, EC 2.7.8.13). Catalysed by phospho-N-acetylmuramoyl-pentapeptide-transferase: CpB0932.
Undecaprenyl-diphospho-N-acetylmuramoyl-L-alanyl-D-glutamyl-meso-2,6-diaminopimeloyl-D-alanyl-D-alanine => Undecaprenyl-diphospho-N-acetylmuramoyl-(N-acetylglucosamine)-L-alanyl-D-glutamyl-meso-2,6-diaminopimeloyl-D-alanyl-D-alanine. Undecaprenyl-diphospho-N-acetylmuramoyl-L-alanyl-D-glutamyl-meso-2,6-diaminopimeloyl-D-alanyl-D-alanine + UDP-N-acetyl-alpha-D-glucosamine <=> Undecaprenyl-diphospho-N-acetylmuramoyl-(N-acetylglucosamine)-L-alanyl-D-glutamyl-meso-2,6-diaminopimeloyl-D-alanyl-D-alanine + UDP (R05032, EC 2.4.1.227). Catalysed by UDP-N-acetylglucosamine--N-acetylmuramyl-(pentapeptide) pyrophosphoryl-undecaprenol N-acetylglucosamine transferase: CpB0936.
UDP-N-acetyl-3-(1-carboxyvinyl)-D-glucosamine => UDP-N-acetylmuramate. UDP-N-acetylmuramate + NADP+ <=> UDP-N-acetyl-3-(1-carboxyvinyl)-D-glucosamine + NADPH + H+ (R03192, EC 1.3.1.98). Catalysed by UDP-N-acetylmuramate dehydrogenase: CpB1024.
D-Alanine <=> D-Alanyl-D-alanine. ATP + 2 D-Alanine <=> ADP + Orthophosphate + D-Alanyl-D-alanine (R01150, EC 6.3.2.4). Catalysed by D-alanine-D-alanine ligase: CpB0937.
trans,trans-Farnesyl diphosphate => di-trans,poly-cis-Undecaprenyl diphosphate. trans,trans-Farnesyl diphosphate + 8 Isopentenyl diphosphate <=> di-trans,poly-cis-Undecaprenyl diphosphate + 8 Diphosphate (R06447, EC 2.5.1.31). Catalysed by undecaprenyl diphosphate synthase: CpB0588.

Other genes on the map
CpB0435: penicillin-binding protein 2 [K03587; EC 3.4.16.4]
dacB (CpB0698): serine-type D-Ala-D-Ala carboxypeptidase [K07258; EC 3.4.16.4]

This pathway is Peptidoglycan biosynthesis - Chlamydia pneumoniae TW-183.
KEGG pathway cpt00550
Class: Metabolism > Glycan biosynthesis and metabolism

Peptidoglycan is a macromolecule made of long aminosugar strands cross-linked by short peptides. It forms the cell wall in bacteria surrounding the cytoplasmic membrane. The glycan strands are typically comprised of repeating N-acetylglucosamine (GlcNAc) and N-acetylmuramic acid (MurNAc) disaccharides. Each MurNAc is linked to a peptide of three to five amino acid residues. Disaccharide subunits are first assembled on the cytoplasmic side of the bacterial membrane on a polyisoprenoid anchor (lipid I and II). Polymerization of disaccharide subunits by transglycosylases and cross-linking of glycan strands by transpeptidases occur on the other side of the membrane. Bacterial cell wall biosynthesis inhibitors form a major class of antibiotics.
